# Glutathione metabolism - Ectothiorhodospira haloalkaliphila
KEGG pathway hhc00480
Organism: Ectothiorhodospira haloalkaliphila (Prokaryotes > Bacteria > other Gammaproteobacteria > Ectothiorhodospira)
Derived from the reference map by orthology, which does not show that the pathway is active here.
Only part of this genome's gene assignments is listed here.
Class: Metabolism > Metabolism of other amino acids

Glutathione biosynthesis, glutamate => glutathione (module M00118, complete in this genome):
1) L-Glutamate => gamma-L-Glutamyl-L-cysteine. ATP + L-Glutamate + L-Cysteine <=> ADP + Orthophosphate + gamma-L-Glutamyl-L-cysteine (R00894, EC 6.3.2.2). Catalysed by glutamate---cysteine ligase: M911_07460.
2) gamma-L-Glutamyl-L-cysteine => Glutathione. ATP + gamma-L-Glutamyl-L-cysteine + Glycine <=> ADP + Orthophosphate + Glutathione (R00497, EC 6.3.2.3). Catalysed by glutathione synthase: M911_15000.

Further reactions:
* 5-Oxoproline => L-Glutamate. ATP + 5-Oxoproline + 2 H2O <=> ADP + Orthophosphate + L-Glutamate (R00251, EC 3.5.2.9). Catalysed by 5-oxoprolinase (ATP-hydrolysing): M911_12915.
* NADPH + Glutathione disulfide => NADP+ + Glutathione. 2 Glutathione + NADP+ <=> Glutathione disulfide + NADPH + H+ (R00115, EC 1.8.1.7). Catalysed by glutathione reductase (NADPH): M911_00845.
* Glutathione => Glutathione disulfide. Hydrogen peroxide + 2 Glutathione <=> Glutathione disulfide + 2 H2O (R00274, EC 1.11.1.9). Catalysed by glutathione peroxidase: M911_12545, M911_14515.
* Glutathione => Cys-Gly + L-Glutamate. Glutathione + H2O <=> Cys-Gly + L-Glutamate (R00494, EC 3.4.19.13). Catalysed by gamma-glutamyltranspeptidase / glutathione hydrolase: M911_05760, M911_05770.
* Cys-Gly => Glycine + L-Cysteine. Cys-Gly + H2O <=> L-Cysteine + Glycine (R00899, EC 3.4.11.1, 3.4.11.2). Catalysed by leucyl aminopeptidase: M911_05790, M911_07260; aminopeptidase N: pepN (M911_07425).
* Glutathione + L-Amino acid => (5-L-Glutamyl)-L-amino acid + Cys-Gly. Glutathione + L-Amino acid <=> Cys-Gly + (5-L-Glutamyl)-L-amino acid (R01262, EC 2.3.2.2). Catalysed by gamma-glutamyltranspeptidase / glutathione hydrolase: M911_05760, M911_05770.
* RX + Glutathione => R-S-Glutathione. RX + Glutathione <=> Halide + R-S-Glutathione (R03522, EC 2.5.1.18). Catalysed by glutathione S-transferase: M911_13600.
* R-S-Glutathione => R-S-Cysteinylglycine + L-Glutamate. R-S-Glutathione + H2O <=> R-S-Cysteinylglycine + L-Glutamate (R03916, EC 2.3.2.2). Catalysed by gamma-glutamyltranspeptidase / glutathione hydrolase: M911_05760, M911_05770.
* R-S-Cysteinylglycine => S-Substituted L-cysteine + Glycine. R-S-Cysteinylglycine + H2O <=> S-Substituted L-cysteine + Glycine (R04951, EC 3.4.11.1, 3.4.11.2). Catalysed by leucyl aminopeptidase: M911_05790, M911_07260; aminopeptidase N: pepN.
* Glutathione => Glutathione disulfide. 2 Glutathione + ROOH <=> Glutathione disulfide + H2O + ROH (R12578, EC 1.11.1.27). Catalysed by glutaredoxin/glutathione-dependent peroxiredoxin: M911_13455.
* NADP+ => NADPH. Isocitrate + NADP+ <=> 2-Oxoglutarate + CO2 + NADPH + H+ (R00267, EC 1.1.1.42). Catalysed by isocitrate dehydrogenase: M911_09035.
* NADP+ => NADPH. 6-Phospho-D-gluconate + NADP+ <=> D-Ribulose 5-phosphate + CO2 + NADPH + H+ (R01528, EC 1.1.1.44). Catalysed by 6-phosphogluconate dehydrogenase: M911_05005.
* NADP+ => NADPH. beta-D-Glucose 6-phosphate + NADP+ <=> D-Glucono-1,5-lactone 6-phosphate + NADPH + H+ (R02736, EC 1.1.1.363, 1.1.1.49). Catalysed by glucose-6-phosphate 1-dehydrogenase: M911_05000.
* Putrescine => Spermidine. S-Adenosylmethioninamine + Putrescine <=> 5'-Methylthioadenosine + Spermidine (R01920, EC 2.5.1.16). Catalysed by spermidine synthase: M911_12900.
* Cadaverine => Aminopropylcadaverine. S-Adenosylmethioninamine + Cadaverine <=> 5'-Methylthioadenosine + Aminopropylcadaverine (R08359, EC 2.5.1.16). Catalysed by spermidine synthase: M911_12900.

Modules complete in this genome:
* Glutathione biosynthesis, glutamate => glutathione (M00118)
